A KEGG organism pathway
Organism: Acinetobacter suaedae (Prokaryotes > Bacteria > other Gammaproteobacteria > Acinetobacter)
The steps and any description are KEGG's general ones. This genome's genes are matched to them by orthology.
Only part of this genome's gene assignments is listed here.

Reactions
  Crotonoyl-CoA => (S)-3-Hydroxybutanoyl-CoA. (S)-3-Hydroxybutanoyl-CoA <=> Crotonoyl-CoA + H2O (R03026, EC 4.2.1.17). Catalysed by enoyl-CoA hydratase: F2A31_07800, F2A31_15070; 3-hydroxyacyl-CoA dehydrogenase / enoyl-CoA hydratase / 3-hydroxybutyryl-CoA epimerase: F2A31_03155; 3-hydroxyacyl-CoA dehydrogenase / enoyl-CoA hydratase / 3-hydroxybutyryl-CoA epimerase / enoyl-CoA isomerase: fadB (F2A31_14120).
  (S)-3-Hydroxybutanoyl-CoA <=> Acetoacetyl-CoA. (S)-3-Hydroxybutanoyl-CoA + NAD+ <=> Acetoacetyl-CoA + NADH + H+ (R01975, EC 1.1.1.35). Catalysed by 3-hydroxyacyl-CoA dehydrogenase / enoyl-CoA hydratase / 3-hydroxybutyryl-CoA epimerase: F2A31_03155; 3-hydroxyacyl-CoA dehydrogenase / enoyl-CoA hydratase / 3-hydroxybutyryl-CoA epimerase / enoyl-CoA isomerase: fadB.
  [Dihydrolipoyllysine-residue succinyltransferase] S-glutaryldihydrolipoyllysine => Glutaryl-CoA. Glutaryl-CoA + Enzyme N6-(dihydrolipoyl)lysine <=> CoA + [Dihydrolipoyllysine-residue succinyltransferase] S-glutaryldihydrolipoyllysine (R02571, EC 2.3.1.61). Catalysed by 2-oxoglutarate dehydrogenase E2 component (dihydrolipoamide succinyltransferase): odhB (F2A31_04030).
  Enzyme N6-(dihydrolipoyl)lysine => Enzyme N6-(lipoyl)lysine. Enzyme N6-(dihydrolipoyl)lysine + NAD+ <=> Enzyme N6-(lipoyl)lysine + NADH + H+ (R07618, EC 1.8.1.4). Catalysed by dihydrolipoyl dehydrogenase: lpdA (F2A31_04035).

This pathway is Lysine degradation - Acinetobacter suaedae.
KEGG pathway asue00310
Class: Metabolism > Amino acid metabolism
